Carnitine biosynthesis in Danaus plexippus plexippus

Class: Amine and polyamine biosynthesis. Proteins placed by automatic annotation (unreviewed entries).

Member: trimethyllysine dioxygenase (EC 1.14.11.8). Genes: KGM_205173 (A0A212EQS3)
  N(6),N(6),N(6)-trimethyl-L-lysine + 2-oxoglutarate + O2 = (3S)-3-hydroxy-N(6),N(6),N(6)-trimethyl-L-lysine + succinate + CO2 [RHEA:14181]
Other members. Genes: KGM_202962 (A0A212F7P8)
